Target: Pkn2
Organism: Rattus norvegicus (translated from human by orthology)
Evidence: text mining, prediction, high-throughput screens or automatic expansion of pathway diagrams; not curated as such by hand
Identifier: O08874
Protein name: Serine/threonine-protein kinase N2

Text-mined or predicted regulation:
Phosphorylation at Ser584 by Egf [BEL-Large-Corpus; PMID 17081983]